A KEGG organism pathway
Organism: Esox lucius (northern pike) (Eukaryotes > Animals > Fishes > other Teleostei)
Projected from a reference pathway through KEGG orthologs, so not all of it need apply to this organism.

Genes:
- 105020007: dipeptidyl peptidase 4 [K01278; EC 3.4.14.5]
- fap (105022447): dipeptidyl peptidase 4 [K01278; EC 3.4.14.5]
- egfra (105019998): epidermal growth factor receptor [K04361; EC 2.7.10.1]
- 105027310: melanoma receptor tyrosine-protein kinase [K04361; EC 2.7.10.1]
- cldn2 (105006410): claudin-14 [K06087]
- 105007442: claudin-1 [K06087]
- cldn15lb (105007688): claudin-19 isoform X1 [K06087]
- 105008557: claudin-4-like [K06087]
- 105008558: claudin-4-like [K06087]
- 105008559: claudin-like protein ZF-A89 [K06087]
- 105008560: claudin-like protein ZF-A89 [K06087]
- 105008561: claudin-like protein ZF-A89 [K06087]
- 105009251: claudin-23-like [K06087]
- cldn18 (105009792): claudin-18 isoform X2 [K06087]
- 105010793: claudin-15 isoform X1 [K06087]
- 105010794: claudin-19-like isoform X1 [K06087]
- 105010803: claudin-15-like [K06087]
- cldn8.2 (105012886): claudin-8 [K06087]
- cldn8.1 (105012890): claudin-8 [K06087]
- cldni (105012951): claudin-4-like [K06087]
- cldn5a (105014310): claudin-5 [K06087]
- cldn26 (105014428): putative claudin-24 [K06087]
- cldn5b (105015216): claudin-5 [K06087]
- cldn20 (105015778): claudin-20 [K06087]
- cldn23l (105016011): claudin-23-like [K06087]
- 105016390: claudin-14 [K06087]
- 105017278: claudin-10 [K06087]
- 105017817: claudin-20 [K06087]
- cldn11a (105019811): claudin-11 [K06087]
- 105019966: putative claudin-24 [K06087]
- cldn10e (105019989): claudin-10 [K06087]
- cldn10d (105019991): claudin-10 [K06087]
- cldng (105020103): claudin-like protein ZF-A9 [K06087]
- cldn7a (105020582): claudin-7-A [K06087]
- 105022021: claudin-11 isoform X1 [K06087]
- cldn15la (105023290): claudin-15 [K06087]
- cldn18 (105023859): claudin-18-like [K06087]
- cldn7b (105024604): claudin-7-B [K06087]
- cldn10b (105024744): claudin-10 [K06087]
- cldn10l2 (105024745): claudin-10 [K06087]
- cldn10c (105024746): claudin-10 [K06087]
- cldnh (105024922): claudin-4 [K06087]
- 105024923: claudin-4 [K06087]
- 105024924: claudin-3 [K06087]
- 105027123: claudin-23-like [K06087]
- 105027514: claudin-like protein ZF-A89 [K06087]
- 105027515: claudin-4-like [K06087]
- 105027516: claudin-like protein ZF-A89 [K06087]
- 105027899: claudin-4-like [K06087]
- 105029232: claudin-4-like [K06087]
- cldn12 (105029241): claudin-12 [K06087]
- cldnj (105029387): claudin-4 [K06087]
- 105029424: putative claudin-24 [K06087]
- cldn34 (105029425): claudin-34 isoform X1 [K06087]
- 105029466: uncharacterized protein LOC105029466 [K06087]
- 105029545: claudin-4-like [K06087]
- cldnk (105029615): claudin-6 [K06087]
- 105029620: claudin-4 [K06087]
- 105029697: claudin-like protein ZF-A89 [K06087]
- 105029741: claudin-9-like [K06087]
- 105029777: claudin-4-like [K06087]
- 105029859: claudin-4 [K06087]
- 105029945: claudin-3 [K06087]
- cldn19 (105030007): claudin-19 isoform X1 [K06087]
- cldn1 (105030367): claudin-1 [K06087]
- 105030877: claudin-4-like [K06087]
- 105030878: claudin-4 [K06087]
- cldn15a (105031487): claudin-15 [K06087]
- 106024873: claudin-34-like [K06087]
- cldn10a (106024887): claudin-10 isoform X1 [K06087]
- 114839949: claudin-4-like [K06087]
- si:ch73-61d6.3 (105011995): occludin [K06088]
- oclna (105015140): occludin [K06088]
- ocln1 (105024237): occludin isoform X1 [K06088]
- oclnb (105025394): occludin [K06088]
- hspg2 (105028690): basement membrane-specific heparan sulfate proteoglycan core protein [K06255]
- 105013457: CD9 antigen-like isoform X1 [K06460]
- 105013458: CD9 antigen-like [K06460]
- cd9b (105015366): CD9 antigen [K06460]
- cd9a (105022199): CD9 antigen [K06460]
- cd63 (105022313): CD63 antigen [K06497]
- 105018197: CD81 antigen [K06508]
- cd81a (105022241): CD81 antigen [K06508]
- lamp1b (105016567): lysosome-associated membrane glycoprotein 1 [K06528]
- lamp1a (105020054): lysosome-associated membrane glycoprotein 1 isoform X3 [K06528]
- lamp2 (105025566): lysosome-associated membrane glycoprotein 2 isoform X2 [K06528]
- epcam (105030791): epithelial cell adhesion molecule [K06737]
- tsg101a (105009210): tumor susceptibility gene 101 protein [K12183]
- 105026337: charged multivesicular body protein 4b [K12194]
- chmp4ba (105029527): charged multivesicular body protein 4b [K12194]
- vps4a (105018559): vacuolar protein sorting-associated protein 4A [K12196]
- vps4b (105018959): vacuolar protein sorting-associated protein 4B isoform X1 [K12196]
- 105010316: charged multivesicular body protein 1b [K12197]
- chmp1a (105018561): charged multivesicular body protein 1a [K12197]
- chmp1b (105026971): charged multivesicular body protein 1b [K12197]
- pdcd6ip (105012523): programmed cell death 6-interacting protein isoform X3 [K12200]
- ldlrb (105012136): low-density lipoprotein receptor isoform X1 [K12473]
- ldlra (105013183): low-density lipoprotein receptor [K12473]
- 105015232: scavenger receptor class B member 1-like isoform X1 [K13885]
- scarb1 (105015233): scavenger receptor class B member 1-like isoform X1 [K13885]
- 105015678: sodium\/bile acid cotransporter [K14341]
- slc10a1 (105024355): sodium\/bile acid cotransporter-like [K14341]
- chmp7 (105014028): charged multivesicular body protein 7 [K15053]
- ist1 (105030770): IST1 homolog isoform X1 [K19476]
- tgoln2 (105014236): trans-Golgi network integral membrane protein [K27870]

This pathway is Virion - Hepatitis viruses - Esox lucius (northern pike).
KEGG pathway els03272
Class: Genetic Information Processing > Information processing in viruses
